Pyruvate metabolism - Chryseomicrobium aureum WGS1526
KEGG pathway cauu00620
Organism: Chryseomicrobium aureum WGS1526
Projected from a reference pathway through KEGG orthologs, so not all of it need apply to this organism.
Only part of this genome's gene assignments is listed here.
Class: Metabolism > Carbohydrate metabolism

## Reactions
* Phosphoenolpyruvate => Pyruvate. ATP + Pyruvate <=> ADP + Phosphoenolpyruvate (R00200, EC 2.7.1.40). Catalysed by pyruvate kinase: pyk (ACF3OH_08435).
* Acetate <=> Acetyl adenylate. ATP + Acetate <=> Diphosphate + Acetyl adenylate (R00316, EC 6.2.1.1). Catalysed by acetyl-CoA synthetase: mbcS (ACF3OH_01210), acsA (ACF3OH_08605).
* Acetyl adenylate <=> Acetyl-CoA. Acetyl adenylate + CoA <=> AMP + Acetyl-CoA (R00236, EC 6.2.1.1). Catalysed by acetyl-CoA synthetase: mbcS, acsA.
* Pyruvate => Oxaloacetate. ATP + Pyruvate + HCO3- <=> ADP + Orthophosphate + Oxaloacetate (R00344, EC 6.4.1.1). Catalysed by pyruvate carboxylase: pyc (ACF3OH_05225).
* Phosphoenolpyruvate => Pyruvate. Nucleoside triphosphate + Pyruvate <=> NDP + Phosphoenolpyruvate (R02320, EC 2.7.1.40). Catalysed by pyruvate kinase: pyk.
* (S)-Malate <=> Fumarate. (S)-Malate <=> Fumarate + H2O (R01082, EC 4.2.1.2). Catalysed by fumarate hydratase, class II: fumC (ACF3OH_02995).
